Urate degradation in Streptomyces triticiradicis

Class: Purine metabolism. Proteins placed by automatic annotation (unreviewed entries).

Sub-pathway: (S)-allantoin from urate
Step 1 of 3: factor independent urate hydroxylase (EC 1.7.3.3). Genes: pucL (F8144_39265, A0A7J5D5Q5)
  urate + O2 + H2O = 5-hydroxyisourate + H2O2 [RHEA:21368]
